A KEGG organism pathway
Organism: Pantherophis guttatus (corn snake) (Eukaryotes > Animals > Reptiles > Squamata)
The steps and any description are KEGG's general ones. This genome's genes are matched to them by orthology.

Reaction sequence 1:
1. Uracil <=> 5,6-Dihydrouracil. 5,6-Dihydrouracil + NADP+ <=> Uracil + NADPH + H+ (R00978, EC 1.3.1.2). Catalysed by dihydropyrimidine dehydrogenase (NADP+): DPYD (117677212).
2. 5,6-Dihydrouracil <=> 3-Ureidopropionate. 5,6-Dihydrouracil + H2O <=> 3-Ureidopropionate (R02269, EC 3.5.2.2). Catalysed by dihydropyrimidinase: DPYS (117668337).
3. 3-Ureidopropionate <=> beta-Alanine. 3-Ureidopropionate + H2O <=> beta-Alanine + CO2 + Ammonia (R00905, EC 3.5.1.6). Catalysed by beta-ureidopropionase: UPB1 (117677935).
4. New starting compound: Thymine => (R)-5,6-Dihydrothymine. (R)-5,6-Dihydrothymine + NADP+ <=> Thymine + NADPH + H+ (R01415, EC 1.3.1.2). Catalysed by dihydropyrimidine dehydrogenase (NADP+): DPYD.
5. (R)-5,6-Dihydrothymine => (R)-3-Ureidoisobutyrate. (R)-5,6-Dihydrothymine + H2O <=> (R)-3-Ureidoisobutyrate (R03055, EC 3.5.2.2). Catalysed by dihydropyrimidinase: DPYS.
6. (R)-3-Ureidoisobutyrate => (R)-3-Amino-2-methylpropanoate. (R)-3-Ureidoisobutyrate + H2O <=> (R)-3-Amino-2-methylpropanoate + CO2 + Ammonia (R04666, EC 3.5.1.6). Catalysed by beta-ureidopropionase: UPB1.

Reaction sequence 2 (genes listed for only part of it):
1. Propanoyl-CoA <=> Propenoyl-CoA. Electron-transferring flavoprotein + Propanoyl-CoA <=> Reduced electron-transferring flavoprotein + Propenoyl-CoA (R04432, EC 1.3.8.1). Catalysed by butyryl-CoA dehydrogenase: ACADS (117677913). Alternatively: Propanoyl-CoA + Oxygen <=> Propenoyl-CoA + Hydrogen peroxide (R12356, EC 1.3.3.6). Catalysed by acyl-CoA oxidase: ACOX1 (117660487), ACOX3 (117676493).
2. Propenoyl-CoA <=> 3-Hydroxypropionyl-CoA. 3-Hydroxypropionyl-CoA <=> Propenoyl-CoA + H2O (R03045, EC 4.2.1.17). Catalysed by enoyl-CoA hydratase: ECHS1 (117657770); enoyl-CoA hydratase / 3-hydroxyacyl-CoA dehydrogenase / 3,2-trans-enoyl-CoA isomerase: EHHADH (117678501); enoyl-CoA hydratase / long-chain 3-hydroxyacyl-CoA dehydrogenase: HADHA (117667656).
3. 3-Hydroxypropionyl-CoA <=> 3-Hydroxypropanoate. 3-Hydroxypropanoate + CoA <=> 3-Hydroxypropionyl-CoA + H2O (R03158, EC 3.1.2.4). Catalysed by 3-hydroxyisobutyryl-CoA hydrolase: HIBCH (117672637).
4. 3-Hydroxypropanoate <=> 3-Oxopropanoate. Reaction R01608. No gene is listed for this step.
5. 3-Oxopropanoate => Acetyl-CoA. 3-Oxopropanoate + CoA + NAD+ <=> Acetyl-CoA + CO2 + NADH + H+ (R00705, EC 1.2.1.18, 1.2.1.27). Catalysed by malonate-semialdehyde dehydrogenase (acetylating) / methylmalonate-semialdehyde dehydrogenase: ALDH6A1 (117665808). Alternatively: 3-Oxopropanoate + CoA + NADP+ <=> Acetyl-CoA + CO2 + NADPH + H+ (R00706, EC 1.2.1.18). Catalysed by malonate-semialdehyde dehydrogenase (acetylating) / methylmalonate-semialdehyde dehydrogenase: ALDH6A1.

Further reactions:
* beta-Alanine <=> 3-Oxopropanoate. beta-Alanine + 2-Oxoglutarate <=> 3-Oxopropanoate + L-Glutamate (R00908, EC 2.6.1.19). Catalysed by 4-aminobutyrate aminotransferase / (S)-3-amino-2-methylpropionate transaminase: 117667285, ABAT (132712223).
* beta-Alanine <=> beta-Alanyl-L-lysine. ATP + L-Lysine + beta-Alanine <=> ADP + Orthophosphate + beta-Alanyl-L-lysine (R00910, EC 6.3.2.11). Catalysed by carnosine synthase: CARNS1 (117675337).
* beta-Alanine => beta-Alanyl-L-arginine. ATP + L-Arginine + beta-Alanine <=> ADP + Orthophosphate + beta-Alanyl-L-arginine (R00912, EC 6.3.2.11). Catalysed by carnosine synthase: CARNS1.
* beta-Alanine => Carnosine. ATP + L-Histidine + beta-Alanine <=> ADP + Orthophosphate + Carnosine (R01164, EC 6.3.2.11). Catalysed by carnosine synthase: CARNS1.
* Carnosine => beta-Alanine + L-Histidine. Carnosine + H2O <=> beta-Alanine + L-Histidine (R01166, EC 3.4.13.18, 3.4.13.20). Catalysed by beta-Ala-His dipeptidase: CNDP1 (117672588); cytosolic nonspecific dipeptidase: CNDP2 (117672589).
* beta-Alanine => beta-Alanyl-N(pi)-methyl-L-histidine. ATP + N(pi)-Methyl-L-histidine + beta-Alanine <=> ADP + Orthophosphate + beta-Alanyl-N(pi)-methyl-L-histidine (R03286, EC 6.3.2.11). Catalysed by carnosine synthase: CARNS1.
* beta-Alanyl-N(pi)-methyl-L-histidine => beta-Alanine. beta-Alanyl-N(pi)-methyl-L-histidine + H2O <=> beta-Alanine + N(pi)-Methyl-L-histidine (R03288, EC 3.4.13.20). Catalysed by beta-Ala-His dipeptidase: CNDP1.
* L-Aspartate => beta-Alanine. L-Aspartate <=> beta-Alanine + CO2 (R00489, EC 4.1.1.11, 4.1.1.15). Catalysed by glutamate decarboxylase: GAD2 (117655224), 117662493, GAD1 (117671343); sulfinoalanine decarboxylase / aspartate 1-decarboxylase: GADL1 (117656106), CSAD (117666482).
* Malonyl-CoA => Acetyl-CoA. Malonyl-CoA <=> Acetyl-CoA + CO2 (R00233, EC 4.1.1.9). Catalysed by malonyl-CoA decarboxylase: MLYCD (117670966).
* Spermine => Spermidine + 3-Aminopropanal. Spermine + Oxygen + H2O <=> Spermidine + 3-Aminopropanal + Hydrogen peroxide (R09076, EC 1.5.3.16). Catalysed by spermine oxidase: SMOX (117657411).
* 3-Aminopropanal => beta-Alanine. 3-Aminopropanal + NAD+ + H2O <=> beta-Alanine + NADH + H+ (R00904, EC 1.2.1.3, 1.2.1.5). Catalysed by aldehyde dehydrogenase (NAD+): ALDH3A2 (117659953), ALDH16A1 (117669109), ALDH2 (117672251), 132708983; aldehyde dehydrogenase (NAD(P)+): ALDH3B1 (117675239), 117675330; aldehyde dehydrogenase family 9 member A1: ALDH9A1 (117661250); aldehyde dehydrogenase family 7 member A1: ALDH7A1 (117661316).
* 4-Aminobutyraldehyde => 4-Aminobutanoate. 4-Aminobutyraldehyde + NAD+ + H2O <=> 4-Aminobutanoate + NADH + H+ (R02549, EC 1.2.1.3). Catalysed by aldehyde dehydrogenase (NAD+): ALDH3A2, ALDH16A1, ALDH2, 132708983; aldehyde dehydrogenase family 9 member A1: ALDH9A1; aldehyde dehydrogenase family 7 member A1: ALDH7A1.
* 1,3-Diaminopropane => 3-Aminopropanal. 1,3-Diaminopropane + Oxygen + H2O <=> 3-Aminopropanal + Ammonia + Hydrogen peroxide (R03139, EC 1.4.3.21). Catalysed by primary-amine oxidase: 117664844, 117664845, 117678806.

Name of this pathway: beta-Alanine metabolism - Pantherophis guttatus (corn snake)
KEGG pathway pgut00410
Class: Metabolism > Metabolism of other amino acids

Modules complete in this genome:
* Pyrimidine degradation, uracil => beta-alanine, thymine => 3-aminoisobutanoate (M00046)
